EMBL GEMs Epibacterium ulvae U95: Histidine metabolism
Organism: Epibacterium ulvae U95
11 reactions and 14 genes.
The model file names no subsystems; reactions are grouped by the subsystem or pathway that their identifiers have in BiGG, VMH, KEGG or MetaCyc, so a group may be only a fragment of its pathway.

- H2O + N-Formyl-L-glutamate => Formate + L-Glutamate + 2 H+ in the cytosol. N-Formyl-L-glutamate amidohydrolase (EC 3.5.1.68), encoded by WP_090219164.1.
- L-Glutamate + 3-(Imidazol-4-yl)-2-oxopropyl phosphate => 2-Oxoglutarate + L-Histidinol phosphate in the cytosol. Histidinol-phosphate transaminase (EC 2.6.1.9), encoded by WP_090215782.1.
- H2O + L-Histidinol phosphate => L-Histidinol + Phosphate in the cytosol. Histidinol-phosphatase (EC 3.1.3.15), encoded by WP_090216614.1.
- H2O + L-Histidinol + 2 NAD+ => 3 H+ + L-Histidine + 2 NADH in the cytosol. Histidinol dehydrogenase (EC 1.1.1.23), encoded by WP_090214996.1 or WP_090218127.1 or WP_090220445.1.
- ATP + Alpha-D-Ribose 5-phosphate <=> AMP + H+ + 5-Phospho-alpha-D-ribose 1-diphosphate in the cytosol. Phosphoribosylpyrophosphate synthetase (EC 2.7.6.1), encoded by WP_090215832.1.
- ATP + 5-Phospho-alpha-D-ribose 1-diphosphate => Diphosphate + 1-(5-Phosphoribosyl)-ATP in the cytosol. ATP phosphoribosyltransferase (EC 2.4.2.17), encoded by WP_090215460.1.
- H2O + 1-(5-Phosphoribosyl)-ATP => H+ + Diphosphate + 1-(5-Phosphoribosyl)-AMP in the cytosol. Phosphoribosyl-ATP pyrophosphatase (EC 3.6.1.31), encoded by WP_090217370.1 or WP_090218545.1.
- H2O + 1-(5-Phosphoribosyl)-AMP => 1-(5-Phosphoribosyl)-5-[(5-phosphoribosylamino)methylideneamino]imidazole-4-carboxamide in the cytosol. Phosphoribosyl-AMP cyclohydrolase (EC 3.5.4.19), encoded by WP_090217370.1 or WP_090218545.1.
- 1-(5-Phosphoribosyl)-5-[(5-phosphoribosylamino)methylideneamino]imidazole-4-carboxamide <=> 5-[(5-phospho-1-deoxyribulos-1-ylamino)methylideneamino]-1-(5-phosphoribosyl)imidazole-4-carboxamide in the cytosol. 1-(5-phosphoribosyl)-5-[(5-phosphoribosylamino)methylideneamino)imidazole-4-carboxamide isomerase (EC 5.3.1.16), encoded by WP_090218537.1.
- L-Glutamine + 5-[(5-phospho-1-deoxyribulos-1-ylamino)methylideneamino]-1-(5-phosphoribosyl)imidazole-4-carboxamide => 5-Amino-1-(5-Phospho-D-ribosyl)imidazole-4-carboxamide + D-erythro-1-(Imidazol-4-yl)glycerol 3-phosphate + L-Glutamate + H+ in the cytosol. Imidazole-glycerol-3-phosphate synthase (EC 4.1.3.-), encoded by WP_090218543.1 or (WP_090218534.1 and WP_090218543.1).
- D-erythro-1-(Imidazol-4-yl)glycerol 3-phosphate => H2O + 3-(Imidazol-4-yl)-2-oxopropyl phosphate in the cytosol. Imidazoleglycerol-phosphate dehydratase (EC 4.2.1.19), encoded by WP_090218533.1.

Genes: WP_090215460.1, WP_090214996.1, WP_090218127.1, WP_090220445.1, WP_090216614.1, WP_090215782.1, WP_090218543.1, WP_090218534.1, WP_090218533.1, WP_090219164.1, WP_090217370.1, WP_090218545.1, WP_090218537.1, WP_090215832.1